Na+-translocating NADH dehydrogenase in Hahella chejuensis KCTC 2396

Genome GCF_000012985.1 (Gammaproteobacteria); 7 of 7 orthologous groups present.

- NqrA, Na+-transporting NADH:ubiquinone oxidoreductase, subunit NqrA (COG1726; EC 7.2.1.1): HCH_RS12140 (WP_011396542.1, 447 aa)
  a ubiquinone + n Na(+)(in) + NADH + H(+) = a ubiquinol + n Na(+)(out) + NAD(+)
- NqrB, Na+-transporting NADH:ubiquinone oxidoreductase, subunit NqrB (COG1805; EC 7.2.1.1): HCH_RS12145 (WP_011396543.1, 399 aa)
  a ubiquinone + n Na(+)(in) + NADH + H(+) = a ubiquinol + n Na(+)(out) + NAD(+)
- NqrC, Na+-transporting NADH:ubiquinone oxidoreductase, subunit NqrC (COG2869; EC 7.2.1.1): HCH_RS12150 (WP_011396544.1, 269 aa)
  a ubiquinone + n Na(+)(in) + NADH + H(+) = a ubiquinol + n Na(+)(out) + NAD(+)
- NqrD, Na+-transporting NADH:ubiquinone oxidoreductase, subunit NqrD (COG1347; EC 7.2.1.1): HCH_RS12155 (WP_011396545.1, 221 aa)
  a ubiquinone + n Na(+)(in) + NADH + H(+) = a ubiquinol + n Na(+)(out) + NAD(+)
- NqrE, Na+-transporting NADH:ubiquinone oxidoreductase, subunit NqrE (COG2209; EC 7.2.1.1): HCH_RS12160 (WP_011396546.1, 203 aa)
  a ubiquinone + n Na(+)(in) + NADH + H(+) = a ubiquinol + n Na(+)(out) + NAD(+)
- NqrF, Na+-transporting NADH:ubiquinone oxidoreductase, subunit NqrF (COG2871; EC 7.2.1.1): HCH_RS12165 (WP_011396547.1, 408 aa)
  a ubiquinone + n Na(+)(in) + NADH + H(+) = a ubiquinol + n Na(+)(out) + NAD(+)
- NqrM, Na+-NQR maturation protein NqrM (COG2991): HCH_RS12175 (WP_011396549.1, 80 aa)
